Organism: Streptomyces sedi. Proteins placed by automatic annotation (unreviewed entries).

Member: N-acetylmuramic acid 6-phosphate etherase (EC 4.2.1.126). Genes: murQ (FH715_26830, A0A5C4UPC9)
  N-acetyl-D-muramate 6-phosphate + H2O = N-acetyl-D-glucosamine 6-phosphate + (R)-lactate [RHEA:26410]

Pathway: N-acetylmuramate degradation (amino-sugar metabolism) in Streptomyces sedi.
